Lipoteichoic acid biosynthesis in Lacticaseibacillus rhamnosus GG

Class: Cell wall biogenesis. Proteins placed by automatic annotation (unreviewed entries).

Member: D-alanine--[D-alanyl-carrier protein] ligase (EC 6.2.1.54). Genes: dltA (LRHM_0754, A0A7S7FN08)
  holo-[D-alanyl-carrier protein] + D-alanine + ATP = D-alanyl-[D-alanyl-carrier protein] + AMP + diphosphate [RHEA:55132]
Other members. Genes: LRHM_0757 (A0A7S7FNX8), dltC (LRHM_0756, A0A7S7JFS0), LRHM_0755 (A0A7S7JGR0)
